Protoheme biosynthesis in Neolecta irregularis DAH-3

Class: Porphyrin-containing compound metabolism. Proteins placed by automatic annotation (unreviewed entries).

Sub-pathway: protoheme from protoporphyrin-IX
Step 1 of 1: protoporphyrin ferrochelatase (EC 4.98.1.1). Genes: NEOLI_003327 (A0A1U7LGZ5)
  heme b + 2 H(+) = protoporphyrin IX + Fe(2+) [RHEA:22584]
